Pantothenate and CoA biosynthesis - Ferrimonas balearica
KEGG pathway fbl00770
Organism: Ferrimonas balearica (Prokaryotes > Bacteria > other Gammaproteobacteria > Ferrimonas)
Genes are placed on KEGG's reference pathway by orthology. The organism may not use every step.
Class: Metabolism > Metabolism of cofactors and vitamins

Pantothenate biosynthesis, valine/L-aspartate => pantothenate (module M00119, complete in this genome)
(1) L-Valine <=> 3-Methyl-2-oxobutanoic acid. L-Valine + 2-Oxoglutarate <=> 3-Methyl-2-oxobutanoic acid + L-Glutamate (R01214, EC 2.6.1.42). Catalysed by branched-chain amino acid aminotransferase: Fbal_3648.
(2) 3-Methyl-2-oxobutanoic acid => 2-Dehydropantoate. 5,10-Methylenetetrahydrofolate + 3-Methyl-2-oxobutanoic acid + H2O <=> Tetrahydrofolate + 2-Dehydropantoate (R01226, EC 2.1.2.11). Catalysed by 3-methyl-2-oxobutanoate hydroxymethyltransferase: Fbal_3215.
(3) 2-Dehydropantoate <=> (R)-Pantoate. (R)-Pantoate + NADP+ <=> 2-Dehydropantoate + NADPH + H+ (R02472, EC 1.1.1.169). Catalysed by 2-dehydropantoate 2-reductase: Fbal_0881.
(4) New starting compound: L-Aspartate => beta-Alanine. L-Aspartate <=> beta-Alanine + CO2 (R00489, EC 4.1.1.11). Catalysed by aspartate 1-decarboxylase: Fbal_3217.
(5) (R)-Pantoate + beta-Alanine => Pantothenate. ATP + (R)-Pantoate + beta-Alanine <=> AMP + Diphosphate + Pantothenate (R02473, EC 6.3.2.1). Catalysed by pantoate--beta-alanine ligase: Fbal_3216.

Coenzyme A biosynthesis, pantothenate => CoA (module M00120, complete in this genome)
(1) Pantothenate => D-4'-Phosphopantothenate. ATP + Pantothenate <=> ADP + D-4'-Phosphopantothenate (R03018, EC 2.7.1.33). Catalysed by type I pantothenate kinase: Fbal_0243.
(2) D-4'-Phosphopantothenate => (R)-4'-Phosphopantothenoyl-L-cysteine. CTP + D-4'-Phosphopantothenate + L-Cysteine <=> CMP + Diphosphate + (R)-4'-Phosphopantothenoyl-L-cysteine (R04231, EC 6.3.2.5). Catalysed by phosphopantothenoylcysteine decarboxylase / phosphopantothenate---cysteine ligase: Fbal_0131.
(3) (R)-4'-Phosphopantothenoyl-L-cysteine => Pantetheine 4'-phosphate. (R)-4'-Phosphopantothenoyl-L-cysteine <=> Pantetheine 4'-phosphate + CO2 (R03269, EC 4.1.1.36). Catalysed by phosphopantothenoylcysteine decarboxylase / phosphopantothenate---cysteine ligase: Fbal_0131.
(4) Pantetheine 4'-phosphate <=> Dephospho-CoA. ATP + Pantetheine 4'-phosphate <=> Diphosphate + Dephospho-CoA (R03035, EC 2.7.7.3). Catalysed by pantetheine-phosphate adenylyltransferase: Fbal_0137.
(5) Dephospho-CoA => CoA. ATP + Dephospho-CoA <=> ADP + CoA (R00130, EC 2.7.1.24). Catalysed by dephospho-CoA kinase: Fbal_0360.

Further reactions
Pantetheine 4'-phosphate <=> Dephospho-CoA. Dephospho-CoA + H2O <=> Pantetheine 4'-phosphate + AMP (R03036, EC 3.6.1.9). Catalysed by nucleoside triphosphate diphosphatase: Fbal_0843.
CoA + Apo-[acyl-carrier protein] => Acyl-carrier protein + Adenosine 3',5'-bisphosphate. CoA + Apo-[acyl-carrier protein] <=> Adenosine 3',5'-bisphosphate + Acyl-carrier protein (R01625, EC 2.7.8.7). Catalysed by holo-[acyl-carrier protein] synthase: Fbal_0734.
Acyl-carrier protein => Pantetheine 4'-phosphate + Apo-[acyl-carrier protein]. Acyl-carrier protein + H2O <=> Pantetheine 4'-phosphate + Apo-[acyl-carrier protein] (R01623, EC 3.1.4.14). Catalysed by acyl carrier protein phosphodiesterase: Fbal_2780.
Pyruvate => (S)-2-Acetolactate. (S)-2-Acetolactate + CO2 <=> 2 Pyruvate (R00226, EC 2.2.1.6). Catalysed by acetolactate synthase I/II/III large subunit: Fbal_3650; acetolactate synthase II small subunit: Fbal_3649.
(S)-2-Acetolactate => (R)-2,3-Dihydroxy-3-methylbutanoate. (R)-2,3-Dihydroxy-3-methylbutanoate + NADP+ <=> (S)-2-Acetolactate + NADPH + H+ (R04439, EC 1.1.1.86). Catalysed by ketol-acid reductoisomerase: Fbal_3651.
(R)-2,3-Dihydroxy-3-methylbutanoate => 3-Methyl-2-oxobutanoic acid. (R)-2,3-Dihydroxy-3-methylbutanoate <=> 3-Methyl-2-oxobutanoic acid + H2O (R04441, EC 4.2.1.9). Catalysed by dihydroxy-acid dehydratase: Fbal_3647.
Pantetheine => Pantetheine 4'-phosphate. ATP + Pantetheine <=> ADP + Pantetheine 4'-phosphate (R02971, EC 2.7.1.33). Catalysed by type I pantothenate kinase: Fbal_0243.
N-((R)-Pantothenoyl)-L-cysteine => (R)-4'-Phosphopantothenoyl-L-cysteine. ATP + N-((R)-Pantothenoyl)-L-cysteine <=> ADP + (R)-4'-Phosphopantothenoyl-L-cysteine (R04391, EC 2.7.1.33). Catalysed by type I pantothenate kinase: Fbal_0243.

Modules complete in this genome
Valine/isoleucine biosynthesis, pyruvate => valine / 2-oxobutanoate => isoleucine (M00019)
Pantothenate biosynthesis, valine/L-aspartate => pantothenate (M00119)
Coenzyme A biosynthesis, pantothenate => CoA (M00120)
